LPERR02G00980 targets (part 3 of 4)
Leersia perrieri, PlantRegMap

Method: promoter scan with the factor's binding motif, no further support

Genes with the motif in their promoter, continued:
LPERR05G19650 LPERR05G19720 LPERR05G19750 LPERR05G19770 LPERR05G19810 LPERR05G19820 LPERR05G19840 LPERR05G20090 LPERR05G20100 LPERR05G20130 LPERR05G20190 LPERR05G20250 LPERR05G20290 LPERR05G20330 LPERR05G20340 LPERR05G20360 LPERR05G20380 LPERR05G20420 LPERR05G20480 LPERR05G20490 LPERR05G20540 LPERR05G20550 LPERR05G20560 LPERR05G20660 LPERR05G20680
LPERR05G20690 LPERR05G20700 LPERR05G20710 LPERR05G20730 LPERR05G20770 LPERR05G20800 LPERR05G20820 LPERR05G20860 LPERR05G20900 LPERR05G20940 LPERR05G20960 LPERR05G20980 LPERR05G21000 LPERR05G21020 LPERR05G21040 LPERR05G21070 LPERR05G21080 LPERR05G21120 LPERR05G21140 LPERR05G21150 LPERR05G21160 LPERR05G21170 LPERR05G21200 LPERR05G21220 LPERR05G21250
LPERR05G21270 LPERR05G21370 LPERR05G21410 LPERR05G21460 LPERR05G21490 LPERR05G21510 LPERR05G21540 LPERR05G21590 LPERR05G21610 LPERR05G21650 LPERR05G21690 LPERR05G21720 LPERR05G21790 LPERR05G21840 LPERR05G21870 LPERR05G21880 LPERR05G21900 LPERR05G21980 LPERR05G22080 LPERR05G22120 LPERR05G22140 LPERR05G22170 LPERR05G22190 LPERR05G22330 LPERR05G22380
LPERR05G22390 LPERR05G22410 LPERR05G22460 LPERR05G22490 LPERR05G22530 LPERR05G22550 LPERR05G22560 LPERR05G22580 LPERR05G22670 LPERR05G22700 LPERR05G22720 LPERR05G22790 LPERR05G22810 LPERR05G22840 LPERR05G22910 LPERR05G22920 LPERR05G22930 LPERR05G23030 LPERR05G23120 LPERR05G23150 LPERR05G23160 LPERR05G23240 LPERR05G23250 LPERR05G23280 LPERR05G23290
LPERR05G23300 LPERR05G23310 LPERR05G23330 LPERR05G23460 LPERR05G23470 LPERR05G23570 LPERR05G23580 LPERR05G23600 LPERR05G23620 LPERR05G23680 LPERR05G23700 LPERR05G23720 LPERR05G23740 LPERR05G23760 LPERR05G23770 LPERR05G23780 LPERR05G23830 LPERR05G23860 LPERR05G23910 LPERR05G23920 LPERR06G00020 LPERR06G00040 LPERR06G00050 LPERR06G00100 LPERR06G00110
LPERR06G00120 LPERR06G00150 LPERR06G00170 LPERR06G00200 LPERR06G00220 LPERR06G00260 LPERR06G00270 LPERR06G00340 LPERR06G00360 LPERR06G00450 LPERR06G00470 LPERR06G00500 LPERR06G00530 LPERR06G00550 LPERR06G00590 LPERR06G00600 LPERR06G00610 LPERR06G00760 LPERR06G00790 LPERR06G00890 LPERR06G00910 LPERR06G00920 LPERR06G00930 LPERR06G00950 LPERR06G00970
LPERR06G00990 LPERR06G01020 LPERR06G01040 LPERR06G01050 LPERR06G01060 LPERR06G01160 LPERR06G01190 LPERR06G01210 LPERR06G01270 LPERR06G01310 LPERR06G01410 LPERR06G01420 LPERR06G01430 LPERR06G01440 LPERR06G01470 LPERR06G01560 LPERR06G01570 LPERR06G01590 LPERR06G01630 LPERR06G01670 LPERR06G01680 LPERR06G01740 LPERR06G01790 LPERR06G01860 LPERR06G01870
LPERR06G01890 LPERR06G01910 LPERR06G01920 LPERR06G01930 LPERR06G01960 LPERR06G02030 LPERR06G02050 LPERR06G02080 LPERR06G02100 LPERR06G02120 LPERR06G02140 LPERR06G02160 LPERR06G02180 LPERR06G02210 LPERR06G02230 LPERR06G02320 LPERR06G02410 LPERR06G02430 LPERR06G02500 LPERR06G02520 LPERR06G02600 LPERR06G02620 LPERR06G02680 LPERR06G02710 LPERR06G02720
LPERR06G02790 LPERR06G02870 LPERR06G02990 LPERR06G03080 LPERR06G03190 LPERR06G03230 LPERR06G03290 LPERR06G03300 LPERR06G03320 LPERR06G03330 LPERR06G03350 LPERR06G03370 LPERR06G03380 LPERR06G03530 LPERR06G03560 LPERR06G03640 LPERR06G03650 LPERR06G03670 LPERR06G03690 LPERR06G03740 LPERR06G03760 LPERR06G03790 LPERR06G03900 LPERR06G03920 LPERR06G03960
LPERR06G03990 LPERR06G04000 LPERR06G04090 LPERR06G04100 LPERR06G04130 LPERR06G04180 LPERR06G04200 LPERR06G04220 LPERR06G04280 LPERR06G04290 LPERR06G04370 LPERR06G04390 LPERR06G04440 LPERR06G04520 LPERR06G04530 LPERR06G04590 LPERR06G04600 LPERR06G04610 LPERR06G04650 LPERR06G04670 LPERR06G04690 LPERR06G04730 LPERR06G04800 LPERR06G04810 LPERR06G04850
LPERR06G04920 LPERR06G04950 LPERR06G04960 LPERR06G04970 LPERR06G05140 LPERR06G05200 LPERR06G05220 LPERR06G05240 LPERR06G05260 LPERR06G05280 LPERR06G05340 LPERR06G05380 LPERR06G05430 LPERR06G05520 LPERR06G05540 LPERR06G05550 LPERR06G05560 LPERR06G05580 LPERR06G05590 LPERR06G05660 LPERR06G05670 LPERR06G05710 LPERR06G05720 LPERR06G05730 LPERR06G05790
LPERR06G05820 LPERR06G05860 LPERR06G05930 LPERR06G05950 LPERR06G05970 LPERR06G05990 LPERR06G06010 LPERR06G06040 LPERR06G06060 LPERR06G06070 LPERR06G06100 LPERR06G06170 LPERR06G06200 LPERR06G06240 LPERR06G06250 LPERR06G06290 LPERR06G06300 LPERR06G06320 LPERR06G06340 LPERR06G06360 LPERR06G06370 LPERR06G06560 LPERR06G06830 LPERR06G06880 LPERR06G06930
LPERR06G07050 LPERR06G07060 LPERR06G07120 LPERR06G07190 LPERR06G07200 LPERR06G07270 LPERR06G07280 LPERR06G07330 LPERR06G07350 LPERR06G07380 LPERR06G07400 LPERR06G07430 LPERR06G07470 LPERR06G07490 LPERR06G07540 LPERR06G07590 LPERR06G07670 LPERR06G07680 LPERR06G07760 LPERR06G07810 LPERR06G07820 LPERR06G07850 LPERR06G08020 LPERR06G08090 LPERR06G08100
LPERR06G08150 LPERR06G08160 LPERR06G08210 LPERR06G08240 LPERR06G08300 LPERR06G08310 LPERR06G08340 LPERR06G08420 LPERR06G08440 LPERR06G08450 LPERR06G08480 LPERR06G08520 LPERR06G08540 LPERR06G08600 LPERR06G08620 LPERR06G08700 LPERR06G08900 LPERR06G08960 LPERR06G09120 LPERR06G09140 LPERR06G09150 LPERR06G09190 LPERR06G09230 LPERR06G09310 LPERR06G09320
LPERR06G09360 LPERR06G09480 LPERR06G09500 LPERR06G09560 LPERR06G09600 LPERR06G09620 LPERR06G09650 LPERR06G09660 LPERR06G09670 LPERR06G09780 LPERR06G09810 LPERR06G09930 LPERR06G09970 LPERR06G09990 LPERR06G10050 LPERR06G10170 LPERR06G10380 LPERR06G10390 LPERR06G10400 LPERR06G10500 LPERR06G10510 LPERR06G10570 LPERR06G10700 LPERR06G10720 LPERR06G10800
LPERR06G10820 LPERR06G11040 LPERR06G11050 LPERR06G11100 LPERR06G11220 LPERR06G11340 LPERR06G11360 LPERR06G11390 LPERR06G11460 LPERR06G11590 LPERR06G11600 LPERR06G11610 LPERR06G11620 LPERR06G11660 LPERR06G11730 LPERR06G11770 LPERR06G11780 LPERR06G11790 LPERR06G11820 LPERR06G11860 LPERR06G11870 LPERR06G11890 LPERR06G11980 LPERR06G12020 LPERR06G12030
LPERR06G12060 LPERR06G12070 LPERR06G12130 LPERR06G12170 LPERR06G12220 LPERR06G12260 LPERR06G12410 LPERR06G12490 LPERR06G12530 LPERR06G12560 LPERR06G12570 LPERR06G12600 LPERR06G12620 LPERR06G12700 LPERR06G12710 LPERR06G12730 LPERR06G12740 LPERR06G12760 LPERR06G12770 LPERR06G12810 LPERR06G12850 LPERR06G12890 LPERR06G12920 LPERR06G12990 LPERR06G13140
LPERR06G13170 LPERR06G13180 LPERR06G13200 LPERR06G13330 LPERR06G13490 LPERR06G13500 LPERR06G13570 LPERR06G13580 LPERR06G13630 LPERR06G13670 LPERR06G13730 LPERR06G13770 LPERR06G13830 LPERR06G13840 LPERR06G13850 LPERR06G13910 LPERR06G13920 LPERR06G13930 LPERR06G13960 LPERR06G13970 LPERR06G13990 LPERR06G14060 LPERR06G14090 LPERR06G14250 LPERR06G14270
LPERR06G14280 LPERR06G14300 LPERR06G14380 LPERR06G14400 LPERR06G14430 LPERR06G14530 LPERR06G14540 LPERR06G14680 LPERR06G14690 LPERR06G14700 LPERR06G14720 LPERR06G14790 LPERR06G14820 LPERR06G14850 LPERR06G14880 LPERR06G14900 LPERR06G14940 LPERR06G14980 LPERR06G14990 LPERR06G15020 LPERR06G15040 LPERR06G15050 LPERR06G15080 LPERR06G15150 LPERR06G15220
LPERR06G15230 LPERR06G15250 LPERR06G15280 LPERR06G15300 LPERR06G15340 LPERR06G15360 LPERR06G15370 LPERR06G15390 LPERR06G15410 LPERR06G15450 LPERR06G15530 LPERR06G15640 LPERR06G15670 LPERR06G15720 LPERR06G15760 LPERR06G15890 LPERR06G15930 LPERR06G15950 LPERR06G15970 LPERR06G16070 LPERR06G16300 LPERR06G16330 LPERR06G16410 LPERR06G16490 LPERR06G16600
LPERR06G16820 LPERR06G16910 LPERR06G16950 LPERR06G17010 LPERR06G17070 LPERR06G17080 LPERR06G17110 LPERR06G17160 LPERR06G17170 LPERR06G17210 LPERR06G17230 LPERR06G17250 LPERR06G17330 LPERR06G17360 LPERR06G17410 LPERR06G17460 LPERR06G17480 LPERR06G17540 LPERR06G17550 LPERR06G17580 LPERR06G17620 LPERR06G17640 LPERR06G17690 LPERR06G17700 LPERR06G17770
LPERR06G17780 LPERR06G17790 LPERR06G17810 LPERR06G17820 LPERR06G17840 LPERR06G17870 LPERR06G17930 LPERR06G18060 LPERR06G18140 LPERR06G18160 LPERR06G18190 LPERR06G18220 LPERR06G18270 LPERR06G18280 LPERR06G18350 LPERR06G18360 LPERR06G18460 LPERR06G18490 LPERR06G18640 LPERR06G18660 LPERR06G18680 LPERR06G18690 LPERR06G18710 LPERR06G18720 LPERR06G18840
LPERR06G18850 LPERR06G18860 LPERR06G18890 LPERR06G18920 LPERR06G18930 LPERR06G18940 LPERR06G18950 LPERR06G18960 LPERR06G18970 LPERR06G19010 LPERR06G19090 LPERR06G19160 LPERR06G19170 LPERR06G19200 LPERR06G19280 LPERR06G19320 LPERR06G19330 LPERR06G19400 LPERR06G19410 LPERR06G19420 LPERR06G19430 LPERR06G19480 LPERR06G19540 LPERR06G19600 LPERR06G19630
LPERR06G19640 LPERR06G19670 LPERR06G19720 LPERR06G19750 LPERR06G19760 LPERR06G19770 LPERR06G19780 LPERR06G19800 LPERR06G19810 LPERR06G19850 LPERR06G19860 LPERR06G19890 LPERR06G19930 LPERR06G19940 LPERR06G19970 LPERR06G19980 LPERR06G20000 LPERR06G20020 LPERR06G20140 LPERR06G20160 LPERR06G20250 LPERR06G20290 LPERR06G20310 LPERR06G20380 LPERR06G20430
LPERR06G20480 LPERR06G20490 LPERR06G20520 LPERR06G20540 LPERR06G20550 LPERR06G20560 LPERR06G20570 LPERR06G20630 LPERR06G20640 LPERR06G20690 LPERR06G20790 LPERR06G20830 LPERR06G20840 LPERR06G20850 LPERR06G20870 LPERR06G20910 LPERR06G20930 LPERR06G21090 LPERR06G21110 LPERR06G21260 LPERR06G21340 LPERR06G21360 LPERR06G21440 LPERR06G21450 LPERR06G21570
LPERR06G21580 LPERR06G21610 LPERR06G21630 LPERR06G21640 LPERR06G21650 LPERR06G21710 LPERR06G21770 LPERR06G21800 LPERR06G21840 LPERR06G21850 LPERR06G21880 LPERR06G21890 LPERR06G21930 LPERR06G21950 LPERR06G22000 LPERR06G22020 LPERR06G22130 LPERR06G22160 LPERR06G22180 LPERR06G22240 LPERR06G22360 LPERR06G22410 LPERR06G22470 LPERR06G22500 LPERR06G22620
LPERR06G22660 LPERR06G22680 LPERR06G22700 LPERR06G22780 LPERR06G22860 LPERR06G22870 LPERR06G22890 LPERR06G22900 LPERR06G22930 LPERR06G22980 LPERR06G22990 LPERR06G23100 LPERR06G23110 LPERR06G23120 LPERR06G23160 LPERR06G23240 LPERR06G23250 LPERR06G23260 LPERR06G23270 LPERR06G23280 LPERR06G23310 LPERR06G23410 LPERR06G23500 LPERR06G23520 LPERR06G23570
LPERR06G23580 LPERR06G23620 LPERR06G23630 LPERR06G23640 LPERR06G23690 LPERR06G23720 LPERR06G23750 LPERR06G23770 LPERR06G23790 LPERR06G23810 LPERR06G23830 LPERR07G00040 LPERR07G00050 LPERR07G00060 LPERR07G00100 LPERR07G00150 LPERR07G00170 LPERR07G00370 LPERR07G00480 LPERR07G00490 LPERR07G00530 LPERR07G00580 LPERR07G00590 LPERR07G00640 LPERR07G00680
LPERR07G00710 LPERR07G00730 LPERR07G00760 LPERR07G00780 LPERR07G00840 LPERR07G00910 LPERR07G00920 LPERR07G00940 LPERR07G00980 LPERR07G01010 LPERR07G01030 LPERR07G01040 LPERR07G01080 LPERR07G01140 LPERR07G01200 LPERR07G01220 LPERR07G01430 LPERR07G01500 LPERR07G01540 LPERR07G01580 LPERR07G01750 LPERR07G01850 LPERR07G01890 LPERR07G01900 LPERR07G01920
LPERR07G02020 LPERR07G02050 LPERR07G02070 LPERR07G02100 LPERR07G02120 LPERR07G02130 LPERR07G02170 LPERR07G02230 LPERR07G02310 LPERR07G02320 LPERR07G02330 LPERR07G02350 LPERR07G02360 LPERR07G02440 LPERR07G02450 LPERR07G02600 LPERR07G02630 LPERR07G02640 LPERR07G02670 LPERR07G02690 LPERR07G02770 LPERR07G02850 LPERR07G02870 LPERR07G02890 LPERR07G02930
LPERR07G02960 LPERR07G02990 LPERR07G03040 LPERR07G03140 LPERR07G03150 LPERR07G03160 LPERR07G03200 LPERR07G03230 LPERR07G03290 LPERR07G03340 LPERR07G03360 LPERR07G03400 LPERR07G03440 LPERR07G03470 LPERR07G03480 LPERR07G03510 LPERR07G03700 LPERR07G03740 LPERR07G03820 LPERR07G03870 LPERR07G03940 LPERR07G03950 LPERR07G03970 LPERR07G04000 LPERR07G04060
LPERR07G04110 LPERR07G04190 LPERR07G04220 LPERR07G04280 LPERR07G04290 LPERR07G04330 LPERR07G04340 LPERR07G04430 LPERR07G04470 LPERR07G04540 LPERR07G04570 LPERR07G04600 LPERR07G04620 LPERR07G04650 LPERR07G04680 LPERR07G04690 LPERR07G04720 LPERR07G04750 LPERR07G04760 LPERR07G04780 LPERR07G04810 LPERR07G04820 LPERR07G04900 LPERR07G04910 LPERR07G04920
LPERR07G04930 LPERR07G04960 LPERR07G05030 LPERR07G05050 LPERR07G05060 LPERR07G05070 LPERR07G05080 LPERR07G05130 LPERR07G05200 LPERR07G05210 LPERR07G05300 LPERR07G05360 LPERR07G05390 LPERR07G05430 LPERR07G05440 LPERR07G05450 LPERR07G05500 LPERR07G05530 LPERR07G05600 LPERR07G05620 LPERR07G05690 LPERR07G05740 LPERR07G05810 LPERR07G05840 LPERR07G05870
LPERR07G05920 LPERR07G05970 LPERR07G05980 LPERR07G06060 LPERR07G06070 LPERR07G06080 LPERR07G06090 LPERR07G06150 LPERR07G06170 LPERR07G06180 LPERR07G06200 LPERR07G06230 LPERR07G06340 LPERR07G06350 LPERR07G06360 LPERR07G06370 LPERR07G06380 LPERR07G06410 LPERR07G06420 LPERR07G06440 LPERR07G06480 LPERR07G06500 LPERR07G06530 LPERR07G06570 LPERR07G06590
LPERR07G06620 LPERR07G06640 LPERR07G06670 LPERR07G06680 LPERR07G06710 LPERR07G06730 LPERR07G06820 LPERR07G06870 LPERR07G06930 LPERR07G07050 LPERR07G07140 LPERR07G07170 LPERR07G07220 LPERR07G07250 LPERR07G07350 LPERR07G07380 LPERR07G07530 LPERR07G07610 LPERR07G07640 LPERR07G07650 LPERR07G07750 LPERR07G07760 LPERR07G07770 LPERR07G07820 LPERR07G07870
LPERR07G07880 LPERR07G07930 LPERR07G08000 LPERR07G08080 LPERR07G08110 LPERR07G08120 LPERR07G08220 LPERR07G08240 LPERR07G08270 LPERR07G08300 LPERR07G08310 LPERR07G08330 LPERR07G08350 LPERR07G08370 LPERR07G08430 LPERR07G08450 LPERR07G08470 LPERR07G08480 LPERR07G08510 LPERR07G08550 LPERR07G08560 LPERR07G08580 LPERR07G08620 LPERR07G08710 LPERR07G08800
LPERR07G08810 LPERR07G08950 LPERR07G08960 LPERR07G08980 LPERR07G09050 LPERR07G09100 LPERR07G09120 LPERR07G09130 LPERR07G09150 LPERR07G09250 LPERR07G09260 LPERR07G09370 LPERR07G09420 LPERR07G09450 LPERR07G09510 LPERR07G09550 LPERR07G09580 LPERR07G09610 LPERR07G09620 LPERR07G09640 LPERR07G09650 LPERR07G09680 LPERR07G09740 LPERR07G09850 LPERR07G09940
LPERR07G09950 LPERR07G09990 LPERR07G10030 LPERR07G10050 LPERR07G10070 LPERR07G10080 LPERR07G10140 LPERR07G10220 LPERR07G10240 LPERR07G10260 LPERR07G10300 LPERR07G10350 LPERR07G10360 LPERR07G10390 LPERR07G10400 LPERR07G10440 LPERR07G10500 LPERR07G10550 LPERR07G10580 LPERR07G10700 LPERR07G10710 LPERR07G10840 LPERR07G10890 LPERR07G10970 LPERR07G11010
LPERR07G11050 LPERR07G11120 LPERR07G11150 LPERR07G11190 LPERR07G11210 LPERR07G11270 LPERR07G11350 LPERR07G11490 LPERR07G11560 LPERR07G11570 LPERR07G11590 LPERR07G11620 LPERR07G11740 LPERR07G11750 LPERR07G11810 LPERR07G11830 LPERR07G11840 LPERR07G11870 LPERR07G11900 LPERR07G11910 LPERR07G11920 LPERR07G11930 LPERR07G11950 LPERR07G12000 LPERR07G12080
LPERR07G12110 LPERR07G12130 LPERR07G12150 LPERR07G12160 LPERR07G12260 LPERR07G12280 LPERR07G12300 LPERR07G12330 LPERR07G12350 LPERR07G12380 LPERR07G12390 LPERR07G12450 LPERR07G12470 LPERR07G12540 LPERR07G12570 LPERR07G12580 LPERR07G12600 LPERR07G12620 LPERR07G12670 LPERR07G12680 LPERR07G12690 LPERR07G12700 LPERR07G12720 LPERR07G12750 LPERR07G12780
LPERR07G12790 LPERR07G12800 LPERR07G12810 LPERR07G12930 LPERR07G12970 LPERR07G12980 LPERR07G12990 LPERR07G13060 LPERR07G13110 LPERR07G13120 LPERR07G13130 LPERR07G13180 LPERR07G13190 LPERR07G13200 LPERR07G13230 LPERR07G13340 LPERR07G13360 LPERR07G13370 LPERR07G13380 LPERR07G13390 LPERR07G13450 LPERR07G13460 LPERR07G13520 LPERR07G13600 LPERR07G13680
LPERR07G13840 LPERR07G13890 LPERR07G13900 LPERR07G13930 LPERR07G13960 LPERR07G14030 LPERR07G14060 LPERR07G14080 LPERR07G14140 LPERR07G14150 LPERR07G14410 LPERR07G14460 LPERR07G14490 LPERR07G14530 LPERR07G14590 LPERR07G14600 LPERR07G14640 LPERR07G14650 LPERR07G14720 LPERR07G14780 LPERR07G14810 LPERR07G14870 LPERR07G14890 LPERR07G14900 LPERR07G14910
LPERR07G14930 LPERR07G14940 LPERR07G14980 LPERR07G14990 LPERR07G15080 LPERR07G15120 LPERR07G15170 LPERR07G15240 LPERR07G15300 LPERR07G15320 LPERR07G15330 LPERR07G15430 LPERR07G15480 LPERR07G15520 LPERR07G15530 LPERR07G15540 LPERR07G15570 LPERR07G15580 LPERR07G15590 LPERR07G15600 LPERR07G15680 LPERR07G15720 LPERR07G15750 LPERR07G15800 LPERR07G15820
LPERR07G15870 LPERR07G15930 LPERR07G15980 LPERR07G16010 LPERR07G16070 LPERR07G16170 LPERR07G16220 LPERR07G16270 LPERR07G16300 LPERR07G16340 LPERR07G16390 LPERR07G16450 LPERR07G16480 LPERR07G16500 LPERR07G16530 LPERR07G16540 LPERR07G16590 LPERR07G16620 LPERR07G16690 LPERR07G16710 LPERR07G16800 LPERR07G16850 LPERR07G16870 LPERR07G16880 LPERR07G16960
LPERR07G16970 LPERR07G17040 LPERR07G17110 LPERR07G17190 LPERR07G17260 LPERR07G17360 LPERR07G17390 LPERR07G17520 LPERR07G17540 LPERR07G17730 LPERR07G17740 LPERR07G17810 LPERR07G17860 LPERR07G17930 LPERR07G17960 LPERR07G18020 LPERR07G18180 LPERR07G18200 LPERR07G18220 LPERR07G18240 LPERR07G18260 LPERR07G18320 LPERR07G18330 LPERR07G18360 LPERR07G18380
LPERR07G18400 LPERR07G18440 LPERR07G18450 LPERR07G18460 LPERR07G18480 LPERR07G18500 LPERR07G18540 LPERR07G18550 LPERR07G18570 LPERR07G18660 LPERR07G18700 LPERR07G18720 LPERR07G18740 LPERR07G18750 LPERR07G18770 LPERR07G18790 LPERR07G18800 LPERR07G18880 LPERR07G19040 LPERR07G19060 LPERR07G19120 LPERR07G19130 LPERR07G19170 LPERR07G19190 LPERR07G19200
LPERR07G19240 LPERR07G19250 LPERR07G19260 LPERR07G19330 LPERR07G19340 LPERR07G19350 LPERR07G19380 LPERR07G19480 LPERR07G19490 LPERR07G19530 LPERR07G19570 LPERR07G19660 LPERR07G19670 LPERR07G19720 LPERR07G19740 LPERR07G19750 LPERR07G19780 LPERR07G19790 LPERR07G19800 LPERR07G19840 LPERR07G19850 LPERR07G19860 LPERR07G19930 LPERR07G19960 LPERR07G19990
LPERR07G20000 LPERR07G20060 LPERR07G20090 LPERR07G20120 LPERR07G20140 LPERR07G20180 LPERR07G20220 LPERR07G20230 LPERR07G20240 LPERR07G20250 LPERR07G20320 LPERR07G20350 LPERR07G20390 LPERR07G20420 LPERR07G20450 LPERR07G20470 LPERR07G20480 LPERR07G20500 LPERR07G20560 LPERR07G20600 LPERR07G20620 LPERR07G20730 LPERR07G20750 LPERR07G20790 LPERR07G20830
LPERR07G20900 LPERR07G20950 LPERR07G20960 LPERR07G20990 LPERR07G21000 LPERR07G21110 LPERR07G21160 LPERR07G21210 LPERR07G21220 LPERR07G21230 LPERR07G21260 LPERR07G21290 LPERR07G21300 LPERR07G21570 LPERR07G21590 LPERR07G21610 LPERR07G21640 LPERR07G21680 LPERR07G21700 LPERR07G21750 LPERR07G21830 LPERR07G21840 LPERR07G21850 LPERR07G21990 LPERR07G22000
LPERR07G22030 LPERR07G22130 LPERR07G22350 LPERR07G22390 LPERR07G22430 LPERR07G22450 LPERR07G22530 LPERR07G22540 LPERR07G22550 LPERR07G22580 LPERR07G22620 LPERR07G22630 LPERR07G22660 LPERR07G22710 LPERR07G22760 LPERR07G22970 LPERR07G23030 LPERR07G23120 LPERR07G23210 LPERR07G23260 LPERR07G23300 LPERR07G23340 LPERR07G23360 LPERR07G23370 LPERR07G23390
LPERR07G23400 LPERR07G23460 LPERR07G23470 LPERR07G23520 LPERR07G23600 LPERR07G23630 LPERR07G23640 LPERR07G23730 LPERR07G23790 LPERR07G23810 LPERR07G23880 LPERR07G23890 LPERR07G23910 LPERR07G24010 LPERR07G24020 LPERR07G24040 LPERR07G24050 LPERR07G24100 LPERR07G24110 LPERR07G24130 LPERR07G24170 LPERR07G24190 LPERR07G24260 LPERR08G00100 LPERR08G00130
LPERR08G00140 LPERR08G00170 LPERR08G00180 LPERR08G00210 LPERR08G00290 LPERR08G00320 LPERR08G00340 LPERR08G00400 LPERR08G00430 LPERR08G00440 LPERR08G00470 LPERR08G00500 LPERR08G00510 LPERR08G00530 LPERR08G00540 LPERR08G00570 LPERR08G00610 LPERR08G00650 LPERR08G00680 LPERR08G00720 LPERR08G00730 LPERR08G00750 LPERR08G00800 LPERR08G00830 LPERR08G00850
LPERR08G00910 LPERR08G00950 LPERR08G01000 LPERR08G01030 LPERR08G01060 LPERR08G01070 LPERR08G01080 LPERR08G01100 LPERR08G01110 LPERR08G01250 LPERR08G01340 LPERR08G01380 LPERR08G01410 LPERR08G01440 LPERR08G01450 LPERR08G01480 LPERR08G01530 LPERR08G01540 LPERR08G01670 LPERR08G01690 LPERR08G01710 LPERR08G01760 LPERR08G01770 LPERR08G01790 LPERR08G01860
LPERR08G01900 LPERR08G01910 LPERR08G01920 LPERR08G01990 LPERR08G02010 LPERR08G02020 LPERR08G02060 LPERR08G02120 LPERR08G02140 LPERR08G02200 LPERR08G02250 LPERR08G02260 LPERR08G02450 LPERR08G02470 LPERR08G02480 LPERR08G02540 LPERR08G02590 LPERR08G02600 LPERR08G02610 LPERR08G02650 LPERR08G02680 LPERR08G02750 LPERR08G02780 LPERR08G02830 LPERR08G02860
LPERR08G02960 LPERR08G02980 LPERR08G02990 LPERR08G03000 LPERR08G03190 LPERR08G03210 LPERR08G03280 LPERR08G03290 LPERR08G03320 LPERR08G03350 LPERR08G03360 LPERR08G03410 LPERR08G03460 LPERR08G03470 LPERR08G03530 LPERR08G03560 LPERR08G03580 LPERR08G03630 LPERR08G03640 LPERR08G03670 LPERR08G03690 LPERR08G03740 LPERR08G03780 LPERR08G03830 LPERR08G03920
LPERR08G03930 LPERR08G04000 LPERR08G04010 LPERR08G04080 LPERR08G04090 LPERR08G04110 LPERR08G04130 LPERR08G04280 LPERR08G04350 LPERR08G04400 LPERR08G04420 LPERR08G04430 LPERR08G04470 LPERR08G04550 LPERR08G04560 LPERR08G04570 LPERR08G04580 LPERR08G04600 LPERR08G04610 LPERR08G04660 LPERR08G04760 LPERR08G04820 LPERR08G04830 LPERR08G04910 LPERR08G04920
LPERR08G04960 LPERR08G04970 LPERR08G05000 LPERR08G05020 LPERR08G05040 LPERR08G05150 LPERR08G05160 LPERR08G05180 LPERR08G05230 LPERR08G05250 LPERR08G05260 LPERR08G05290 LPERR08G05360 LPERR08G05370 LPERR08G05450 LPERR08G05630 LPERR08G05800 LPERR08G05870 LPERR08G05880 LPERR08G05970 LPERR08G05980 LPERR08G05990 LPERR08G06000 LPERR08G06040 LPERR08G06060
LPERR08G06090 LPERR08G06140 LPERR08G06210 LPERR08G06240 LPERR08G06250 LPERR08G06280 LPERR08G06290 LPERR08G06310 LPERR08G06380 LPERR08G06530 LPERR08G06680 LPERR08G06720 LPERR08G06770 LPERR08G06790 LPERR08G06800 LPERR08G06810 LPERR08G06820 LPERR08G06830 LPERR08G06840 LPERR08G06900 LPERR08G06910 LPERR08G07000 LPERR08G07020 LPERR08G07090 LPERR08G07120
LPERR08G07180 LPERR08G07230 LPERR08G07280 LPERR08G07290 LPERR08G07330 LPERR08G07340 LPERR08G07360 LPERR08G07370 LPERR08G07390 LPERR08G07430 LPERR08G07440 LPERR08G07550 LPERR08G07560 LPERR08G07650 LPERR08G07690 LPERR08G07720 LPERR08G07740 LPERR08G07780 LPERR08G07800 LPERR08G07840 LPERR08G07930 LPERR08G07960 LPERR08G08020 LPERR08G08030 LPERR08G08040
LPERR08G08050 LPERR08G08070 LPERR08G08090 LPERR08G08150 LPERR08G08170 LPERR08G08180 LPERR08G08190 LPERR08G08220 LPERR08G08250 LPERR08G08340 LPERR08G08360 LPERR08G08400 LPERR08G08410 LPERR08G08450 LPERR08G08590 LPERR08G08600 LPERR08G08620 LPERR08G08770 LPERR08G08930 LPERR08G08970 LPERR08G08990 LPERR08G09000 LPERR08G09010 LPERR08G09030 LPERR08G09080
LPERR08G09100 LPERR08G09270 LPERR08G09350 LPERR08G09430 LPERR08G09440 LPERR08G09470 LPERR08G09600 LPERR08G09740 LPERR08G09800 LPERR08G09850 LPERR08G09880 LPERR08G10030 LPERR08G10070 LPERR08G10090 LPERR08G10140 LPERR08G10150 LPERR08G10170 LPERR08G10190 LPERR08G10210 LPERR08G10240 LPERR08G10260 LPERR08G10300 LPERR08G10380 LPERR08G10390 LPERR08G10480
LPERR08G10490 LPERR08G10650 LPERR08G10720 LPERR08G10760 LPERR08G10820 LPERR08G10830 LPERR08G10840 LPERR08G10910 LPERR08G10920 LPERR08G10980 LPERR08G11000 LPERR08G11020 LPERR08G11060 LPERR08G11120 LPERR08G11150 LPERR08G11160 LPERR08G11210 LPERR08G11220 LPERR08G11270 LPERR08G11300 LPERR08G11370 LPERR08G11430 LPERR08G11550 LPERR08G11560 LPERR08G11620
LPERR08G11670 LPERR08G11710 LPERR08G11720 LPERR08G11760 LPERR08G11780 LPERR08G11820 LPERR08G11870 LPERR08G11880 LPERR08G11890 LPERR08G12000 LPERR08G12040 LPERR08G12050 LPERR08G12090 LPERR08G12100 LPERR08G12130 LPERR08G12180 LPERR08G12190 LPERR08G12220 LPERR08G12240 LPERR08G12300 LPERR08G12310 LPERR08G12340 LPERR08G12350 LPERR08G12380 LPERR08G12540
LPERR08G12570 LPERR08G12590 LPERR08G12620 LPERR08G12680 LPERR08G12690 LPERR08G12700 LPERR08G12720 LPERR08G12730 LPERR08G12750 LPERR08G12770 LPERR08G12820 LPERR08G12890 LPERR08G12920 LPERR08G12970 LPERR08G13050 LPERR08G13060 LPERR08G13110 LPERR08G13150 LPERR08G13160 LPERR08G13220 LPERR08G13280 LPERR08G13290 LPERR08G13330 LPERR08G13340 LPERR08G13430
LPERR08G13470 LPERR08G13500 LPERR08G13510 LPERR08G13520 LPERR08G13690 LPERR08G13720 LPERR08G13750 LPERR08G13770 LPERR08G13780 LPERR08G13840 LPERR08G13910 LPERR08G13940 LPERR08G13990 LPERR08G14010 LPERR08G14040 LPERR08G14060 LPERR08G14080 LPERR08G14220 LPERR08G14300 LPERR08G14400 LPERR08G14430 LPERR08G14440 LPERR08G14510 LPERR08G14640 LPERR08G14720
LPERR08G14750 LPERR08G14780 LPERR08G14840 LPERR08G15010 LPERR08G15060 LPERR08G15070 LPERR08G15090 LPERR08G15110 LPERR08G15130 LPERR08G15160 LPERR08G15200 LPERR08G15250 LPERR08G15270 LPERR08G15280 LPERR08G15370 LPERR08G15410 LPERR08G15420 LPERR08G15590 LPERR08G15620 LPERR08G15650 LPERR08G15760 LPERR08G15770 LPERR08G15800 LPERR08G15840 LPERR08G15870
LPERR08G15910 LPERR08G15940 LPERR08G15990 LPERR08G16010 LPERR08G16050 LPERR08G16080 LPERR08G16140 LPERR08G16310 LPERR08G16470 LPERR08G16520 LPERR08G16540 LPERR08G16590 LPERR08G16620 LPERR08G16640 LPERR08G16670 LPERR08G16720 LPERR08G16850 LPERR08G16860 LPERR08G16940 LPERR08G17000 LPERR08G17010 LPERR08G17020 LPERR08G17030 LPERR08G17040 LPERR08G17060
LPERR08G17070 LPERR08G17090 LPERR08G17120 LPERR08G17170 LPERR08G17290 LPERR08G17310 LPERR08G17330 LPERR08G17340 LPERR08G17380 LPERR08G17390 LPERR08G17400 LPERR08G17490 LPERR08G17560 LPERR08G17570 LPERR08G17580 LPERR08G17640 LPERR08G17670 LPERR08G17680 LPERR08G17730 LPERR08G17770 LPERR08G17810 LPERR08G17840 LPERR08G17850 LPERR08G17900 LPERR08G17920
LPERR08G17960 LPERR08G17980 LPERR08G18010 LPERR08G18040 LPERR08G18060 LPERR08G18070 LPERR08G18090 LPERR08G18160 LPERR08G18240 LPERR08G18270 LPERR08G18350 LPERR08G18360 LPERR08G18420 LPERR08G18560 LPERR08G18580 LPERR08G18620 LPERR08G18630 LPERR08G18740 LPERR08G18800 LPERR08G18830 LPERR08G18840 LPERR08G18850 LPERR08G18860 LPERR08G18890 LPERR08G18960
LPERR08G19000 LPERR08G19020 LPERR08G19090 LPERR08G19150 LPERR08G19170 LPERR08G19240 LPERR08G19270 LPERR08G19290 LPERR08G19310 LPERR08G19330 LPERR08G19360 LPERR08G19420 LPERR08G19460 LPERR08G19480 LPERR08G19520 LPERR08G19580 LPERR08G19680 LPERR08G19850 LPERR08G19900 LPERR08G20000 LPERR08G20100 LPERR08G20110 LPERR08G20170 LPERR08G20190 LPERR08G20200
LPERR08G20220 LPERR08G20240 LPERR08G20250 LPERR08G20270 LPERR08G20340 LPERR08G20350 LPERR08G20370 LPERR08G20390 LPERR08G20400 LPERR08G20420 LPERR08G20460 LPERR08G20490 LPERR08G20510 LPERR08G20520 LPERR08G20540 LPERR08G20560 LPERR08G20600 LPERR08G20640 LPERR08G20650 LPERR08G20670 LPERR08G20680 LPERR08G20700 LPERR08G20710 LPERR08G20750 LPERR08G20790
